Organism: Altericroceibacterium indicum. Proteins placed by automatic annotation (unreviewed entries).

Sub-pathway: heme O from protoheme
Step 1 of 1: heme o synthase (EC 2.5.1.141). Genes: ctaB (GRI39_00325, A0A845A6T2)
  heme b + (2E,6E)-farnesyl diphosphate + H2O = Fe(II)-heme o + diphosphate [RHEA:28070]

Pathway: heme O biosynthesis (porphyrin-containing compound metabolism) in Altericroceibacterium indicum.
